Aminoacyl-tRNA synthetases in Rhodovastum atsumiense G2-11

Genome GCF_937425535.1 (Alphaproteobacteria); 22 of 26 orthologous groups present.

- AlaS, Alanyl-tRNA synthetase (COG0013; EC 6.1.1.7): NBY65_RS03560 (WP_150045723.1, 878 aa)
  tRNA(Ala) + L-alanine + ATP = L-alanyl-tRNA(Ala) + AMP + diphosphate
- ArgS, Arginyl-tRNA synthetase (COG0018; EC 6.1.1.19): NBY65_RS29040 (WP_150045489.1, 593 aa)
  tRNA(Arg) + L-arginine + ATP = L-arginyl-tRNA(Arg) + AMP + diphosphate
- AspS, Aspartyl-tRNA synthetase (COG0173; EC 6.1.1.12): NBY65_RS14070 (WP_150040642.1, 598 aa)
  tRNA(Asp) + L-aspartate + ATP = L-aspartyl-tRNA(Asp) + AMP + diphosphate
- CysS, Cysteinyl-tRNA synthetase (COG0215; EC 6.1.1.16): NBY65_RS14495 (WP_150040721.1, 447 aa)
  tRNA(Cys) + L-cysteine + ATP = L-cysteinyl-tRNA(Cys) + AMP + diphosphate
- GatA, Asp-tRNAAsn/Glu-tRNAGln amidotransferase A subunit or related amidase (COG0154; EC 6.3.5.7): NBY65_RS02710 (WP_150041844.1, 492 aa), NBY65_RS03790 (WP_150043162.1, 393 aa), NBY65_RS09620 (WP_150039683.1, 449 aa), NBY65_RS13670 (WP_150042013.1, 483 aa), NBY65_RS14565 (WP_150044003.1, 464 aa), NBY65_RS22540 (WP_150041587.1, 428 aa), NBY65_RS24910 (WP_150042743.1, 496 aa), NBY65_RS26755 (WP_150043013.1, 466 aa), NBY65_RS26765 (WP_239002940.1, 476 aa)
  L-glutamyl-tRNA(Gln) + L-glutamine + ATP + H2O = L-glutaminyl-tRNA(Gln) + L-glutamate + ADP + phosphate + H(+)
- GatB, Asp-tRNAAsn/Glu-tRNAGln amidotransferase B subunit (COG0064): NBY65_RS02705 (WP_150041843.1, 483 aa)
- GatC, Asp-tRNAAsn/Glu-tRNAGln amidotransferase C subunit (COG0721): NBY65_RS02715 (WP_150041845.1, 95 aa)
- GlyS, Glycyl-tRNA synthetase beta subunit (COG0751; EC 6.1.1.14): NBY65_RS13825 (WP_150041985.1, 682 aa)
  tRNA(Gly) + glycine + ATP = glycyl-tRNA(Gly) + AMP + diphosphate
- GlyQ, Glycyl-tRNA synthetase alpha subunit (COG0752; EC 6.1.1.14): NBY65_RS13820 (WP_150041986.1, 295 aa)
  tRNA(Gly) + glycine + ATP = glycyl-tRNA(Gly) + AMP + diphosphate
- HisS, Histidyl-tRNA synthetase (COG0124; EC 6.1.1.21): NBY65_RS22730 (WP_150041553.1, 412 aa)
  tRNA(His) + L-histidine + ATP = L-histidyl-tRNA(His) + AMP + diphosphate + H(+)
- IleS, Isoleucyl-tRNA synthetase (COG0060; EC 6.1.1.5): NBY65_RS12215 (WP_239002827.1, 948 aa)
  tRNA(Ile) + L-isoleucine + ATP = L-isoleucyl-tRNA(Ile) + AMP + diphosphate
- LeuS, Leucyl-tRNA synthetase (COG0495; EC 6.1.1.4): NBY65_RS10705 (WP_150042610.1, 880 aa)
  tRNA(Leu) + L-leucine + ATP = L-leucyl-tRNA(Leu) + AMP + diphosphate
- LysS, Lysyl-tRNA synthetase (class I) (COG1384; EC 6.1.1.6): NBY65_RS26095 (WP_150042200.1, 526 aa)
  tRNA(Lys) + L-lysine + ATP = L-lysyl-tRNA(Lys) + AMP + diphosphate
- MetG, Methionyl-tRNA synthetase (COG0143; EC 6.1.1.10): NBY65_RS25770 (WP_150041281.1, 511 aa)
  tRNA(Met) + L-methionine + ATP = L-methionyl-tRNA(Met) + AMP + diphosphate
- PheS, Phenylalanyl-tRNA synthetase alpha subunit (COG0016; EC 6.1.1.20): NBY65_RS06385 (WP_150045411.1, 356 aa)
  tRNA(Phe) + L-phenylalanine + ATP = L-phenylalanyl-tRNA(Phe) + AMP + diphosphate + H(+)
- PheT, Phenylalanyl-tRNA synthetase beta subunit (COG0072; EC 6.1.1.20): NBY65_RS06380 (WP_150045412.1, 822 aa)
  tRNA(Phe) + L-phenylalanine + ATP = L-phenylalanyl-tRNA(Phe) + AMP + diphosphate + H(+)
- ProS, Prolyl-tRNA synthetase (COG0442; EC 6.1.1.15): NBY65_RS27935 (WP_150038857.1, 434 aa)
  tRNA(Pro) + L-proline + ATP = L-prolyl-tRNA(Pro) + AMP + diphosphate
- SerS, Seryl-tRNA synthetase (COG0172; EC 6.1.1.11): NBY65_RS26915 (WP_150043949.1, 424 aa)
  (1) tRNA(Ser) + L-serine + ATP = L-seryl-tRNA(Ser) + AMP + diphosphate + H(+). (2) tRNA(Sec) + L-serine + ATP = L-seryl-tRNA(Sec) + AMP + diphosphate + H(+)
- TrpS, Tryptophanyl-tRNA synthetase (COG0180; EC 6.1.1.2): NBY65_RS09775 (WP_150039653.1, 334 aa)
  tRNA(Trp) + L-tryptophan + ATP = L-tryptophyl-tRNA(Trp) + AMP + diphosphate + H(+)
- TyrS, Tyrosyl-tRNA synthetase (COG0162; EC 6.1.1.1): NBY65_RS13595 (WP_150042026.1, 413 aa)
  tRNA(Tyr) + L-tyrosine + ATP = L-tyrosyl-tRNA(Tyr) + AMP + diphosphate + H(+)
- ThrS, Threonyl-tRNA synthetase (COG0441; EC 6.1.1.3): NBY65_RS27685 (WP_150038815.1, 644 aa)
  tRNA(Thr) + L-threonine + ATP = L-threonyl-tRNA(Thr) + AMP + diphosphate + H(+)
- ValS, Valyl-tRNA synthetase (COG0525; EC 6.1.1.9): NBY65_RS02360 (WP_150045136.1, 898 aa)
  tRNA(Val) + L-valine + ATP = L-valyl-tRNA(Val) + AMP + diphosphate
Not found in this genome: AsnS (COG0017), GRS1 (COG0423), LysU (COG1190), SepRS (COG2024)
